Transport, peroxisomal membrane in Aspergillus oryzae
Subsystem of panAsp_v1 (panAsp-GEM), a genome-scale metabolic model of Aspergillus oryzae. It holds 17 reactions and 5 genes.

reaction | equation | compartment | EC | gene rule | PMID
r2180: CO2 peroxisomal membrane transport | CO2 [peroxisome] <-> CO2 [cytoplasm] | several | - | - | -
r2181: H2O peroxisomal membrane transport | H2O [peroxisome] <-> H2O [cytoplasm] | several | - | - | -
r2182: O2 peroxisomal membrane transport | oxygen [peroxisome] <-> oxygen [cytoplasm] | several | - | - | -
r2183: Isocitrate/malate peroxisomal membrane transport | isocitrate [cytoplasm] + (S)-malate [peroxisome] -> (S)-malate [cytoplasm] + isocitrate [peroxisome] | several | - | - | -
r2184: Succinate peroxisomal membrane transport | succinate [peroxisome] <-> succinate [cytoplasm] | several | - | - | -
r2185: Malic acid transport protein | (S)-malate [peroxisome] -> (S)-malate [cytoplasm] | several | - | AO090005000361 | -
r2186: 3-hydroxy-isobutyrate peroxisomal membrane transport | 5-hydroxyisourate [peroxisome] <-> 5-hydroxyisourate [cytoplasm] | several | - | - | -
r2187: 2-oxoglutarate peroxisomal membrane transport | 2-oxoglutarate [peroxisome] -> 2-oxoglutarate [cytoplasm] | several | - | - | -
r2188: Allantoate transporter | allantoate [peroxisome] <-> allantoate [cytoplasm] | several | - | AO090009000507 or AO090003000496 | -
r2190: Urea active transporter | urea [peroxisome] <-> urea [cytoplasm] | several | - | AO090003001423 or AO090003000854 | -
r2192: Pyruvate peroxisomal membrane transport | pyruvate [peroxisome] -> pyruvate [cytoplasm] | several | - | - | -
r2193: Propanoyl-CoA peroxisomal membrane transport | propionyl-CoA [peroxisome] <-> propionyl-CoA [cytoplasm] | several | - | - | -
r2194: Glycoaldehyde peroxisomal membrane transport | glycoaldehyde [peroxisome] <-> glycoaldehyde [cytoplasm] | several | - | - | -
r2195: Oxaloacetate peroxisomal membrane transport | oxaloacetate [peroxisome] <-> oxaloacetate [cytoplasm] | several | - | - | -
r2196: Xanthine peroxisomal membrane transport | xanthine [peroxisome] <-> xanthine [cytoplasm] | several | - | - | -
r2197: Ureidoglycolate peroxisomal membrane transport | (-)-ureidoglycolate [cytoplasm] -> (-)-ureidoglycolate [peroxisome] | several | - | - | -
r2198: H2O2 peroxisomal membrane transport | hydrogen peroxide [peroxisome] <-> hydrogen peroxide [cytoplasm] | several | - | - | -